One subsystem of EMBL GEMs Sulfurospirillum barnesii SES 3, a genome-scale metabolic model of Sulfurospirillum barnesii SES 3: 9 reactions and 12 genes.
The model file names no subsystems; reactions are grouped by the subsystem or pathway that their identifiers have in BiGG, VMH, KEGG or MetaCyc, so a group may be only a fragment of its pathway.

- L-Alanine ⇌ D-Alanine in the cytosol. Alanine racemase (EC 5.1.1.1), encoded by WP_014768616.1.
- 2-Oxoglutarate + L-Alanine ⇌ L-Glutamate + Pyruvate in the cytosol. L-alanine transaminase (EC 2.6.1.2), encoded by WP_014768397.1 or WP_014769240.1.
- 2-Oxoglutarate + L-Aspartate ⇌ L-Glutamate + Oxaloacetate in the cytosol. Aspartate transaminase (EC 2.6.1.1), encoded by WP_014769483.1 or WP_014769873.1 or WP_014770132.1.
- L-Asparagine + H2O → L-Aspartate + Ammonium in the periplasm. L-asparaginase (EC 3.5.1.38), encoded by WP_014770326.1.
- L-Asparagine + H2O → L-Aspartate + Ammonium in the cytosol. L-asparaginase (EC 3.5.1.38), encoded by WP_014768684.1 or WP_014770326.1.
- L-Aspartate + ATP + L-Glutamine + H2O → AMP + L-Asparagine + L-Glutamate + H+ + Diphosphate in the cytosol. Asparagine synthase (glutamine-hydrolysing) (EC 6.3.5.4), encoded by WP_014770028.1 or WP_014770580.1.
- L-Aspartate + ATP + Ammonium → AMP + L-Asparagine + H+ + Diphosphate in the cytosol. Asparagine synthetase (EC 6.3.1.1), encoded by WP_014770326.1.
- L-Aspartate + H2O + O2 → Hydrogen peroxide + Ammonium + Oxaloacetate in the cytosol. L-aspartate oxidase (EC 1.4.3.2), encoded by WP_014768835.1.
- L-Aspartate → Fumarate + Ammonium in the cytosol. L-aspartase (EC 4.3.1.1), encoded by WP_014770323.1.

Subsystem: Alanine and Aspartate Metabolism